(S)-allantoin degradation in Arsenicitalea aurantiaca

Class: Nitrogen metabolism. Proteins placed by automatic annotation (unreviewed entries).

Sub-pathway: (S)-ureidoglycolate from allantoate (aminidohydrolase route)
Step 1 of 1: allantoicase (EC 3.5.3.4). Genes: alc (EMQ25_02905, A0A433XLI4)
  allantoate + H2O = (S)-ureidoglycolate + urea [RHEA:11016]

Not placed at a step:
Member: ureidoglycolate lyase (EC 4.3.2.3). Genes: allA (EMQ25_02895, A0A433XLG0)
  (S)-ureidoglycolate = urea + glyoxylate [RHEA:11304]
